Regulon: KN539211.1_FG011 targets (part 2 of 4)
Species: Oryza longistaminata
Database: PlantRegMap
Method: promoter scan with the factor's binding motif, no further support

Genes with the motif in their promoter, continued:
KN540983.1_FG001, KN538727.1_FG051, KN538781.1_FG011, KN539833.1_FG006, KN538719.1_FG040, KN539745.1_FG007, KN540330.1_FG002, KN541881.1_FG001, KN538986.1_FG026, KN540727.1_FG001, KN538986.1_FG021, KN541901.1_FG002, KN539829.1_FG013, KN538728.1_FG008, KN541182.1_FG002, KN539616.1_FG004, KN538685.1_FG038, AMDW01051945.1_FG001, KN540628.1_FG003, KN539152.1_FG011, KN539839.1_FG002, KN539061.1_FG006, KN538701.1_FG061, KN541708.1_FG001, KN538715.1_FG069,
KN543390.1_FG002, KN538916.1_FG014, KN542520.1_FG001, KN541465.1_FG002, AMDW01040940.1_FG001, KN539582.1_FG013, KN538684.1_FG199, KN541233.1_FG002, KN539130.1_FG006, KN541369.1_FG002, KN539051.1_FG003, KN539894.1_FG004, KN538807.1_FG016, KN539187.1_FG007, KN539207.1_FG007, KN539364.1_FG004, KN540393.1_FG002, KN539008.1_FG010, KN539014.1_FG002, KN539950.1_FG002, KN539045.1_FG003, KN541003.1_FG001, KN541841.1_FG002, KN541538.1_FG001, KN538798.1_FG024,
KN542742.1_FG001, KN539937.1_FG004, KN542713.1_FG001, KN539529.1_FG003, KN540558.1_FG001, KN539704.1_FG005, KN538803.1_FG037, KN538972.1_FG005, KN539098.1_FG004, KN539274.1_FG009, KN539201.1_FG002, KN538770.1_FG001, KN539808.1_FG002, KN540817.1_FG003, KN540219.1_FG003, KN538684.1_FG196, KN540551.1_FG004, KN539637.1_FG004, KN538926.1_FG005, KN539821.1_FG004, KN538842.1_FG018, KN540214.1_FG005, KN538760.1_FG053, KN540980.1_FG005, KN543206.1_FG001,
KN539071.1_FG001, KN540435.1_FG006, AMDW01040898.1_FG001, KN538770.1_FG043, KN538760.1_FG016, KN538711.1_FG019, KN539826.1_FG005, KN539049.1_FG017, KN538861.1_FG012, KN538725.1_FG051, KN539121.1_FG004, KN539220.1_FG002, KN540977.1_FG002, KN541066.1_FG001, KN538796.1_FG019, KN539069.1_FG002, KN539003.1_FG003, KN538807.1_FG013, KN538692.1_FG061, KN540664.1_FG003, KN538833.1_FG011, KN539350.1_FG010, KN538687.1_FG200, KN539066.1_FG007, KN539629.1_FG003,
AMDW01027866.1_FG001, KN538904.1_FG015, KN539764.1_FG008, AMDW01072032.1_FG001, KN538835.1_FG034, KN538722.1_FG043, KN541219.1_FG004, KN539949.1_FG003, KN539362.1_FG007, KN538932.1_FG002, KN540057.1_FG001, KN539085.1_FG015, AMDW01036755.1_FG001, KN543928.1_FG001, KN540397.1_FG004, KN541431.1_FG001, KN543650.1_FG001, KN542513.1_FG001, KN539070.1_FG005, KN538693.1_FG011, KN538751.1_FG050, AMDW01031071.1_FG001, KN539759.1_FG007, KN538681.1_FG132, KN539296.1_FG002,
KN539550.1_FG002, KN542208.1_FG001, KN539188.1_FG002, KN543291.1_FG001, KN538969.1_FG003, KN539100.1_FG005, KN538682.1_FG206, KN539588.1_FG001, KN543468.1_FG001, KN538691.1_FG011, KN538933.1_FG012, KN538691.1_FG013, KN539386.1_FG003, KN539555.1_FG003, KN539201.1_FG005, KN541854.1_FG001, KN540345.1_FG004, KN540429.1_FG003, KN539446.1_FG007, KN540470.1_FG003, KN538925.1_FG014, KN538985.1_FG007, KN539173.1_FG012, KN539161.1_FG013, KN539531.1_FG004,
KN538885.1_FG048, KN539380.1_FG001, KN539394.1_FG004, KN539457.1_FG007, KN539656.1_FG010, AMDW01044824.1_FG001, KN538695.1_FG045, KN539115.1_FG005, KN538726.1_FG011, KN538838.1_FG015, KN538979.1_FG012, KN539147.1_FG013, KN539518.1_FG007, KN538813.1_FG063, KN538814.1_FG011, KN538935.1_FG017, KN539807.1_FG002, KN538877.1_FG003, KN539077.1_FG013, KN539392.1_FG014, KN538937.1_FG012, KN538701.1_FG089, AMDW01039105.1_FG001, KN539307.1_FG011, KN539195.1_FG007,
KN538912.1_FG006, KN539536.1_FG015, AMDW01018382.1_FG001, KN538703.1_FG058, KN538790.1_FG002, KN541086.1_FG004, KN542440.1_FG001, KN538994.1_FG002, KN541744.1_FG001, KN538945.1_FG014, KN539511.1_FG004, KN540618.1_FG001, KN538756.1_FG046, KN538881.1_FG039, KN538885.1_FG019, KN541599.1_FG003, AMDW01026294.1_FG001, KN540009.1_FG001, KN538691.1_FG014, KN540365.1_FG002, KN539233.1_FG004, KN540422.1_FG007, KN539850.1_FG006, KN538852.1_FG004, KN538700.1_FG089,
KN541022.1_FG003, KN538821.1_FG031, KN540932.1_FG004, KN540234.1_FG002, KN538841.1_FG013, KN538749.1_FG007, KN538934.1_FG009, KN539498.1_FG011, KN540852.1_FG005, KN539353.1_FG006, KN539054.1_FG002, KN540674.1_FG002, KN540035.1_FG002, KN540747.1_FG005, KN543822.1_FG001, KN541477.1_FG002, KN539847.1_FG003, KN538950.1_FG007, KN538831.1_FG008, KN538775.1_FG038, KN540001.1_FG001, KN542936.1_FG001, KN540522.1_FG005, AMDW01029177.1_FG001, KN540016.1_FG001,
KN538681.1_FG061, KN539903.1_FG001, KN539124.1_FG008, KN540169.1_FG005, KN538731.1_FG070, KN539864.1_FG001, KN539976.1_FG001, KN538694.1_FG083, KN538830.1_FG018, KN538813.1_FG010, KN538791.1_FG006, KN538703.1_FG093, KN541105.1_FG004, KN540831.1_FG001, KN539885.1_FG007, KN541532.1_FG004, KN538791.1_FG051, KN539557.1_FG005, KN543107.1_FG002, AMDW01039613.1_FG001, KN538858.1_FG028, KN540597.1_FG004, AMDW01135967.1_FG001, KN540072.1_FG004, AMDW01036480.1_FG001,
KN540075.1_FG003, KN539029.1_FG015, KN539059.1_FG001, KN539271.1_FG005, KN539460.1_FG005, KN539757.1_FG003, KN542048.1_FG001, KN538714.1_FG012, KN541202.1_FG001, AMDW01039682.1_FG001, KN539283.1_FG011, KN538811.1_FG033, KN539239.1_FG003, KN539864.1_FG005, KN539043.1_FG006, KN538868.1_FG003, KN539911.1_FG002, KN538778.1_FG007, KN539288.1_FG003, KN538764.1_FG001, KN539392.1_FG005, AMDW01033098.1_FG001, KN540386.1_FG002, KN538760.1_FG041, KN539843.1_FG006,
KN539446.1_FG001, KN539156.1_FG007, AMDW01032712.1_FG001, KN539003.1_FG005, KN541054.1_FG001, KN538833.1_FG019, KN539465.1_FG001, KN539275.1_FG002, KN538846.1_FG007, KN538684.1_FG008, KN539723.1_FG007, KN539533.1_FG006, KN539879.1_FG004, KN539255.1_FG005, KN539008.1_FG002, KN541412.1_FG002, KN539268.1_FG006, KN538792.1_FG008, KN539717.1_FG008, KN539178.1_FG002, KN538703.1_FG052, KN538738.1_FG010, KN539475.1_FG013, KN539188.1_FG009, KN539618.1_FG008,
KN539669.1_FG004, KN539295.1_FG011, KN540508.1_FG001, KN538912.1_FG010, KN540147.1_FG003, KN538990.1_FG001, KN538687.1_FG195, KN544764.1_FG001, KN538807.1_FG003, KN539470.1_FG014, KN538728.1_FG004, KN538722.1_FG031, KN540324.1_FG002, KN538889.1_FG005, KN538711.1_FG097, KN541989.1_FG001, KN539692.1_FG003, KN538719.1_FG007, KN538728.1_FG079, KN538873.1_FG018, KN539226.1_FG009, KN538757.1_FG016, KN538863.1_FG002, KN539477.1_FG009, KN539329.1_FG011,
KN538700.1_FG095, KN538977.1_FG009, KN538692.1_FG112, KN538875.1_FG006, KN538778.1_FG001, KN540702.1_FG004, KN539386.1_FG002, KN538985.1_FG022, KN538899.1_FG009, KN538681.1_FG212, KN539632.1_FG004, KN538758.1_FG044, KN539403.1_FG003, KN539398.1_FG009, KN538728.1_FG073, KN538699.1_FG084, KN542389.1_FG001, KN540897.1_FG003, KN540584.1_FG003, KN538968.1_FG008, KN538921.1_FG004, KN538763.1_FG036, KN539071.1_FG009, KN539011.1_FG009, KN540526.1_FG002,
KN543897.1_FG001, KN539073.1_FG006, KN539706.1_FG010, KN538931.1_FG008, KN538726.1_FG053, KN539746.1_FG004, KN538683.1_FG034, KN538726.1_FG051, KN538731.1_FG069, KN540676.1_FG003, KN538702.1_FG067, KN540238.1_FG002, KN538691.1_FG140, KN538853.1_FG007, KN540556.1_FG006, KN539640.1_FG005, KN539096.1_FG006, KN539495.1_FG004, KN538994.1_FG003, KN538956.1_FG006, KN541532.1_FG003, KN538728.1_FG003, KN539819.1_FG008, KN538703.1_FG021, KN538773.1_FG043,
KN538683.1_FG007, KN540483.1_FG003, KN539266.1_FG013, AMDW01028701.1_FG001, KN538983.1_FG018, KN541964.1_FG002, KN539383.1_FG004, KN540152.1_FG003, KN539536.1_FG006, KN540599.1_FG003, KN540656.1_FG005, KN541281.1_FG004, KN538790.1_FG014, KN538871.1_FG006, AMDW01032632.1_FG001, KN538891.1_FG006, KN540033.1_FG005, KN540212.1_FG001, KN539574.1_FG005, KN539665.1_FG004, KN538998.1_FG003, KN539994.1_FG002, KN538786.1_FG012, KN541165.1_FG002, KN539606.1_FG005,
KN539428.1_FG007, KN538718.1_FG097, KN543094.1_FG001, KN538909.1_FG017, KN541655.1_FG001, KN539109.1_FG017, KN539288.1_FG004, KN542063.1_FG002, KN541524.1_FG001, KN538794.1_FG002, KN539306.1_FG010, KN540181.1_FG001, KN538935.1_FG004, KN539384.1_FG014, KN539451.1_FG004, KN539068.1_FG005, KN538811.1_FG010, KN545075.1_FG001, KN539487.1_FG003, KN539510.1_FG011, KN539151.1_FG013, KN540251.1_FG003, KN539306.1_FG003, KN540561.1_FG006, KN540831.1_FG002,
KN539907.1_FG003, KN538889.1_FG019, KN540741.1_FG005, KN539539.1_FG001, KN539477.1_FG015, KN538919.1_FG016, KN539177.1_FG001, KN538690.1_FG031, KN538732.1_FG049, KN539041.1_FG002, AMDW01044962.1_FG001, KN543080.1_FG002, KN541413.1_FG002, KN538691.1_FG056, KN538736.1_FG013, KN539067.1_FG009, KN539435.1_FG012, KN539633.1_FG006, KN540708.1_FG007, AMDW01039849.1_FG001, KN539205.1_FG001, KN539277.1_FG016, KN539610.1_FG005, KN540181.1_FG006, KN538887.1_FG017,
KN538691.1_FG149, KN538879.1_FG006, KN539842.1_FG003, KN542872.1_FG001, KN538770.1_FG044, KN541136.1_FG001, KN538685.1_FG137, KN542044.1_FG003, KN539533.1_FG001, KN540709.1_FG001, AMDW01038826.1_FG001, KN541541.1_FG001, KN540011.1_FG003, KN538752.1_FG062, KN547035.1_FG001, KN538968.1_FG007, KN542359.1_FG001, KN538873.1_FG050, KN542224.1_FG003, KN539714.1_FG002, KN542185.1_FG002, KN538923.1_FG008, KN539022.1_FG010, KN541169.1_FG002, KN541217.1_FG001,
KN538707.1_FG025, KN538706.1_FG006, KN539241.1_FG022, KN539219.1_FG006, KN540172.1_FG004, KN539918.1_FG003, KN538808.1_FG002, KN539407.1_FG010, KN538718.1_FG113, KN540177.1_FG003, KN538681.1_FG128, KN543610.1_FG001, KN538765.1_FG055, KN538690.1_FG046, KN538797.1_FG007, KN538685.1_FG041, KN538703.1_FG005, KN539906.1_FG002, KN539622.1_FG001, KN540587.1_FG004, KN539480.1_FG002, KN540274.1_FG004, KN538928.1_FG005, KN539044.1_FG014, KN539145.1_FG004,
KN539135.1_FG016, KN540922.1_FG004, KN539302.1_FG009, KN538751.1_FG065, KN538784.1_FG002, KN539391.1_FG003, KN538752.1_FG076, KN538820.1_FG007, KN540123.1_FG008, KN542455.1_FG001, KN538841.1_FG022, KN539780.1_FG002, AMDW01029630.1_FG001, KN538863.1_FG027, KN538875.1_FG012, KN541982.1_FG004, KN542611.1_FG002, KN540774.1_FG003, KN538832.1_FG012, KN540141.1_FG003, KN540494.1_FG006, KN540218.1_FG003, KN540858.1_FG003, KN541584.1_FG001, KN538951.1_FG002,
KN539481.1_FG006, AMDW01126356.1_FG001, KN538895.1_FG024, KN539240.1_FG002, KN539228.1_FG003, KN541101.1_FG003, KN538761.1_FG011, KN540007.1_FG005, KN539070.1_FG002, KN538842.1_FG022, KN539465.1_FG017, KN540729.1_FG001, KN538811.1_FG008, KN539275.1_FG004, KN540270.1_FG004, KN539080.1_FG014, KN539145.1_FG011, KN538684.1_FG194, KN539586.1_FG009, KN541692.1_FG003, KN538759.1_FG036, KN538930.1_FG001, AMDW01048913.1_FG001, KN539091.1_FG023, KN540626.1_FG002,
KN538949.1_FG013, KN538931.1_FG003, KN541693.1_FG001, KN541607.1_FG002, KN538853.1_FG033, KN538740.1_FG012, KN546796.1_FG001, KN539880.1_FG005, KN539050.1_FG006, KN538690.1_FG078, KN538821.1_FG038, KN539477.1_FG007, KN538681.1_FG226, KN539684.1_FG003, KN539358.1_FG005, KN538748.1_FG001, KN539973.1_FG001, KN538826.1_FG023, AMDW01038453.1_FG001, KN539460.1_FG006, KN539168.1_FG009, KN539176.1_FG002, KN539771.1_FG001, KN541491.1_FG004, KN544007.1_FG001,
KN539776.1_FG003, KN540746.1_FG005, KN539104.1_FG016, KN538691.1_FG141, KN538729.1_FG025, KN539927.1_FG007, KN539042.1_FG019, KN539421.1_FG007, KN540484.1_FG002, KN538869.1_FG038, KN539462.1_FG003, KN540575.1_FG003, KN542356.1_FG001, KN538793.1_FG033, KN539055.1_FG006, KN539731.1_FG008, KN543594.1_FG001, KN543201.1_FG001, KN538728.1_FG005, KN538685.1_FG006, KN540180.1_FG004, KN540021.1_FG004, KN540340.1_FG005, KN538717.1_FG016, KN540460.1_FG002,
KN540110.1_FG006, KN540686.1_FG003, KN539261.1_FG014, AMDW01040215.1_FG001, KN547351.1_FG001, KN540237.1_FG003, KN539895.1_FG001, KN538681.1_FG127, KN538825.1_FG022, KN540165.1_FG001, KN538889.1_FG003, KN538808.1_FG001, KN539935.1_FG002, KN541718.1_FG003, KN539152.1_FG002, KN538948.1_FG001, AMDW01030201.1_FG001, KN538831.1_FG060, AMDW01067814.1_FG001, KN539288.1_FG011, KN539598.1_FG010, KN538955.1_FG008, KN539083.1_FG006, KN539808.1_FG004, KN540241.1_FG002,
KN539901.1_FG004, KN538704.1_FG042, KN538688.1_FG005, KN539082.1_FG017, KN539318.1_FG008, KN540842.1_FG003, KN538955.1_FG001, KN542226.1_FG002, AMDW01013703.1_FG001, KN538703.1_FG004, KN540167.1_FG002, KN539020.1_FG013, KN539588.1_FG010, KN540375.1_FG003, KN538790.1_FG035, KN542341.1_FG002, KN539046.1_FG014, KN538906.1_FG002, KN540680.1_FG005, KN541155.1_FG001, KN538817.1_FG037, KN538780.1_FG012, KN539153.1_FG009, KN538759.1_FG024, AMDW01025627.1_FG001,
KN543493.1_FG001, KN538735.1_FG013, KN543814.1_FG001, KN542922.1_FG002, KN538683.1_FG179, KN539466.1_FG002, KN539171.1_FG016, KN539062.1_FG005, KN539384.1_FG004, AMDW01040888.1_FG001, KN539493.1_FG002, KN539745.1_FG001, KN540508.1_FG002, KN538681.1_FG020, KN539996.1_FG003, KN539716.1_FG006, KN540057.1_FG006, KN539845.1_FG003, KN539586.1_FG006, KN538800.1_FG036, KN539594.1_FG005, KN542990.1_FG001, KN539147.1_FG001, KN539161.1_FG010, KN539106.1_FG010,
KN540909.1_FG003, KN539434.1_FG006, KN539898.1_FG001, KN541375.1_FG005, KN540563.1_FG006, KN538733.1_FG020, KN538809.1_FG038, KN538681.1_FG305, KN538721.1_FG070, KN539859.1_FG004, KN540043.1_FG002, KN540417.1_FG004, KN541271.1_FG003, KN539575.1_FG009, KN541257.1_FG003, KN539629.1_FG007, KN542457.1_FG003, KN540620.1_FG004, KN541734.1_FG001, KN539330.1_FG001, KN540287.1_FG005, KN539264.1_FG003, KN539353.1_FG008, KN539123.1_FG009, KN538725.1_FG106,
KN545106.1_FG001, KN538902.1_FG017, KN539600.1_FG005, KN538738.1_FG035, KN539673.1_FG006, KN539790.1_FG007, KN539254.1_FG006, KN542272.1_FG004, KN538720.1_FG054, KN539159.1_FG001, KN539094.1_FG008, KN540720.1_FG004, KN538770.1_FG037, KN542195.1_FG002, KN540572.1_FG002, KN538722.1_FG002, KN538821.1_FG008, KN538876.1_FG015, KN538856.1_FG011, KN540613.1_FG002, KN538876.1_FG001, KN540291.1_FG005, KN540044.1_FG001, KN540336.1_FG002, KN539402.1_FG001,
KN539358.1_FG014, AMDW01035874.1_FG001, KN539020.1_FG008, KN539370.1_FG004, KN538681.1_FG070, KN539105.1_FG006, AMDW01038936.1_FG001, KN539241.1_FG012, KN538750.1_FG020, KN540176.1_FG007, KN539101.1_FG010, KN538744.1_FG037, KN538688.1_FG048, KN540327.1_FG005, KN540013.1_FG001, KN538720.1_FG002, KN541730.1_FG001, KN538711.1_FG014, KN543127.1_FG001, AMDW01021721.1_FG001, KN542000.1_FG001, KN539684.1_FG013, KN542374.1_FG001, KN538778.1_FG055, KN540033.1_FG008,
KN539342.1_FG005, KN538902.1_FG008, KN538933.1_FG010, KN546781.1_FG001, KN540061.1_FG005, KN539217.1_FG007, KN539867.1_FG002, KN541950.1_FG001, KN540138.1_FG005, KN539157.1_FG004, KN539118.1_FG001, KN538777.1_FG001, KN539323.1_FG010, KN539252.1_FG004, KN538694.1_FG014, KN538810.1_FG008, KN541038.1_FG003, KN538813.1_FG068, KN538712.1_FG104, KN538824.1_FG010, KN539350.1_FG001, KN538716.1_FG001, KN539179.1_FG009, KN538847.1_FG015, KN538760.1_FG049,
KN540813.1_FG005, KN539903.1_FG011, KN540150.1_FG004, KN539080.1_FG015, KN539513.1_FG005, KN539532.1_FG012, KN539181.1_FG013, KN539262.1_FG007, KN538896.1_FG007, KN538852.1_FG008, AMDW01006913.1_FG001, KN539824.1_FG001, KN539777.1_FG002, KN539632.1_FG011, KN539016.1_FG007, KN538968.1_FG001, AMDW01028025.1_FG001, KN539980.1_FG003, KN540095.1_FG002, KN538791.1_FG040, KN539589.1_FG003, KN538995.1_FG022, KN542285.1_FG002, KN538932.1_FG005, KN540429.1_FG001,
KN538707.1_FG062, KN539810.1_FG005, KN538819.1_FG054, KN539090.1_FG010, KN539051.1_FG007, KN538699.1_FG035, KN538805.1_FG035, KN540724.1_FG003, KN541657.1_FG001, KN539289.1_FG008, KN540971.1_FG002, KN543633.1_FG001, KN539007.1_FG007, KN538720.1_FG056, KN539949.1_FG005, KN539845.1_FG008, KN538681.1_FG013, KN541815.1_FG001, KN538696.1_FG056, KN538689.1_FG046, KN539382.1_FG002, KN540620.1_FG005, KN538804.1_FG024, KN541059.1_FG001, KN540420.1_FG004,
KN539810.1_FG011, KN538833.1_FG061, KN538939.1_FG005, KN539391.1_FG004, KN539297.1_FG006, KN541008.1_FG002, KN543868.1_FG001, KN539636.1_FG003, KN539660.1_FG005, KN539074.1_FG002, KN538938.1_FG002, KN538777.1_FG020, KN538688.1_FG058, KN543256.1_FG001, KN539565.1_FG008, KN540776.1_FG004, KN542454.1_FG001, KN541878.1_FG001, KN538757.1_FG040, KN538882.1_FG005, KN538747.1_FG008, KN538687.1_FG130, KN539013.1_FG015, KN538709.1_FG057, KN541296.1_FG003,
KN542194.1_FG001, KN538908.1_FG009, KN538967.1_FG002, KN542320.1_FG002, KN539905.1_FG002, AMDW01069321.1_FG001, KN539443.1_FG011, KN538807.1_FG001, KN538893.1_FG006, KN538688.1_FG042, KN538946.1_FG014, KN541891.1_FG001, KN538681.1_FG309, KN539697.1_FG003, KN540558.1_FG003, KN541616.1_FG001, KN539360.1_FG002, KN542635.1_FG001, KN539437.1_FG009, KN543976.1_FG001, KN538724.1_FG054, KN539688.1_FG001, KN538823.1_FG036, KN539392.1_FG012, KN540849.1_FG003,
KN538685.1_FG011, KN539166.1_FG007, KN538687.1_FG015, KN539013.1_FG014, KN541606.1_FG002, AMDW01031762.1_FG001, KN540009.1_FG004, KN539683.1_FG002, KN540725.1_FG004, KN539521.1_FG015, KN539021.1_FG017, KN539088.1_FG007, KN541080.1_FG002, KN538721.1_FG013, KN540944.1_FG001, KN539025.1_FG021, KN538717.1_FG020, KN538898.1_FG002, KN538893.1_FG036, KN538924.1_FG021, KN539061.1_FG002, KN542421.1_FG002, KN538898.1_FG027, KN539022.1_FG004, KN538946.1_FG017,
AMDW01040852.1_FG001, KN538892.1_FG004, KN539105.1_FG008, KN538732.1_FG009, KN539218.1_FG009, KN539010.1_FG007, KN539443.1_FG013, KN538942.1_FG014, KN538956.1_FG002, KN538692.1_FG015, KN538989.1_FG005, KN540963.1_FG004, KN538718.1_FG021, KN543584.1_FG001, KN541682.1_FG003, KN539690.1_FG002, AMDW01039962.1_FG001, AMDW01007360.1_FG001, KN540437.1_FG002, KN538950.1_FG010, KN540185.1_FG001, AMDW01026779.1_FG001, KN539261.1_FG012, KN538723.1_FG060, KN538860.1_FG016,
KN541329.1_FG001, KN539186.1_FG016, KN541751.1_FG004, KN538683.1_FG008, KN538917.1_FG002, KN539068.1_FG011, KN539241.1_FG005, KN540133.1_FG001, KN539280.1_FG008, KN542780.1_FG002, KN540895.1_FG002, KN538869.1_FG029, KN539360.1_FG014, KN539487.1_FG008, KN540376.1_FG004, KN543318.1_FG001, KN541895.1_FG003, KN542014.1_FG001, KN542086.1_FG001, KN548991.1_FG001, KN538952.1_FG005, KN538746.1_FG036, KN539559.1_FG011, KN538695.1_FG044, AMDW01040887.1_FG001,
KN539149.1_FG014, KN539122.1_FG004, KN543585.1_FG001, AMDW01009493.1_FG001, KN538687.1_FG021, KN538769.1_FG025, KN541129.1_FG001, KN541665.1_FG003, AMDW01037172.1_FG001, KN539369.1_FG003, KN539009.1_FG011, KN539451.1_FG002, KN541751.1_FG005, KN539003.1_FG010, KN539033.1_FG014, KN538708.1_FG045, KN538797.1_FG003, KN538802.1_FG008, KN539318.1_FG014, KN541191.1_FG002, KN538967.1_FG011, KN541464.1_FG003, AMDW01123463.1_FG001, KN539763.1_FG002, KN539501.1_FG002,
KN538725.1_FG067, KN538812.1_FG041, KN538903.1_FG019, KN538685.1_FG082, KN538796.1_FG025, KN538953.1_FG005, KN539246.1_FG004, KN538733.1_FG008, KN541907.1_FG001, KN540149.1_FG001, KN538705.1_FG061, KN540411.1_FG004, KN541193.1_FG003, KN539223.1_FG001, KN538705.1_FG048, KN538994.1_FG009, KN539173.1_FG002, KN540911.1_FG002, KN538706.1_FG007, KN541166.1_FG003, KN538713.1_FG010, KN541305.1_FG001, KN538713.1_FG008, KN539095.1_FG017, KN539355.1_FG005,
KN539131.1_FG003, KN539276.1_FG004, KN543409.1_FG002, KN539853.1_FG003, KN541683.1_FG002, KN539520.1_FG004, KN539220.1_FG004, AMDW01079767.1_FG001, KN538825.1_FG002, KN539414.1_FG002, KN538731.1_FG059, KN540345.1_FG005, KN540786.1_FG003, KN539061.1_FG014, KN539849.1_FG007, KN538740.1_FG001, KN539032.1_FG010, KN539343.1_FG009, KN539458.1_FG008, KN539063.1_FG009, KN539677.1_FG013, KN539443.1_FG002, KN540206.1_FG001, KN540545.1_FG002, KN538697.1_FG052,
KN539251.1_FG009, KN539040.1_FG007, KN538843.1_FG005, KN542198.1_FG001, KN538778.1_FG042, KN541704.1_FG003, KN539640.1_FG001, KN541326.1_FG003, KN539055.1_FG002, KN538814.1_FG048, KN540100.1_FG005, KN538995.1_FG003, KN539771.1_FG002, KN538943.1_FG009, KN539795.1_FG007, KN538868.1_FG008, AMDW01023373.1_FG001, KN539696.1_FG002, AMDW01025342.1_FG001, KN542345.1_FG002, KN539243.1_FG001, KN541852.1_FG002, KN539539.1_FG004, KN539490.1_FG002, KN539724.1_FG004,
KN541613.1_FG004, KN538810.1_FG011, KN541833.1_FG001, KN539112.1_FG007, KN539494.1_FG009, KN539800.1_FG006, KN539397.1_FG005, KN539375.1_FG001, KN542260.1_FG001, KN539477.1_FG002, KN538893.1_FG045, KN539067.1_FG019, KN540915.1_FG006, KN542011.1_FG001, KN541295.1_FG001, KN538688.1_FG190, KN539519.1_FG004, KN539592.1_FG006, KN538691.1_FG046, KN539644.1_FG003, KN539557.1_FG004, KN540523.1_FG001, KN540954.1_FG001, KN539674.1_FG003, KN539170.1_FG006,
KN541348.1_FG003, KN538824.1_FG005, KN539745.1_FG004, KN539963.1_FG010, KN538918.1_FG011, KN538731.1_FG041, KN539041.1_FG012, KN539385.1_FG004, KN541276.1_FG002, KN538856.1_FG023, KN540211.1_FG001, KN539151.1_FG007, KN539171.1_FG015, KN538873.1_FG042, KN539892.1_FG004, KN540381.1_FG001, AMDW01030693.1_FG001, KN539143.1_FG011, AMDW01034354.1_FG001, KN541714.1_FG001, KN538726.1_FG042, KN538807.1_FG018, KN538744.1_FG003, KN539181.1_FG003, KN539036.1_FG008,
KN539346.1_FG003, KN538702.1_FG080, KN539123.1_FG008, KN539759.1_FG005, KN543363.1_FG001, KN542054.1_FG001, KN539998.1_FG003, KN538826.1_FG054, KN538988.1_FG001, KN539786.1_FG002, KN538686.1_FG015, KN539500.1_FG001, KN539179.1_FG017, KN542965.1_FG001, KN542194.1_FG002, KN540813.1_FG004, KN539162.1_FG007, KN538758.1_FG006, KN538896.1_FG016, KN539628.1_FG006, KN539896.1_FG001, KN539851.1_FG001, KN539029.1_FG001, KN540222.1_FG003, KN539282.1_FG003,
KN538706.1_FG001, KN538831.1_FG017, KN539447.1_FG007, KN538934.1_FG007, KN539455.1_FG007, KN539095.1_FG008, KN538869.1_FG007, KN539492.1_FG004, KN539141.1_FG004, KN540257.1_FG001, KN538681.1_FG005, KN538743.1_FG016, KN539828.1_FG012, KN538718.1_FG068, KN538691.1_FG050, KN538822.1_FG015, KN539611.1_FG008, KN538829.1_FG010, KN538866.1_FG004, KN538741.1_FG037, KN538804.1_FG003, KN539911.1_FG003, KN539224.1_FG002, KN538879.1_FG004, KN538685.1_FG033,
KN540850.1_FG003, KN541209.1_FG007, KN541928.1_FG003, KN538715.1_FG055, KN539104.1_FG001, KN540477.1_FG004, KN542034.1_FG003, KN539247.1_FG002, KN539725.1_FG003, KN538725.1_FG005, KN540544.1_FG006, KN539432.1_FG004, KN539169.1_FG008, KN539429.1_FG004, KN540286.1_FG007, KN542718.1_FG001, KN539931.1_FG006, KN541891.1_FG003, KN538697.1_FG003, KN539049.1_FG006, KN539925.1_FG004, KN538992.1_FG007, KN539573.1_FG002, KN539426.1_FG003, KN541062.1_FG002,
KN538901.1_FG027, KN539786.1_FG007, KN538796.1_FG031, KN540558.1_FG002, KN541649.1_FG001, KN540251.1_FG002, KN540597.1_FG001, KN538875.1_FG008, KN539015.1_FG010, KN538695.1_FG042, KN540225.1_FG002, KN541682.1_FG005, KN539302.1_FG001, KN539355.1_FG008, KN540736.1_FG001, KN538730.1_FG052, KN542956.1_FG001, KN538875.1_FG037, KN538728.1_FG032, KN539289.1_FG007, KN540896.1_FG004, KN538695.1_FG002, AMDW01039723.1_FG001, KN538692.1_FG040, KN541178.1_FG002,
KN539529.1_FG002, AMDW01015996.1_FG001, KN538683.1_FG028, KN541057.1_FG003, KN540248.1_FG002, KN538815.1_FG036, KN539861.1_FG001, KN540528.1_FG001, KN540345.1_FG006, KN539434.1_FG001, KN539841.1_FG005, KN538687.1_FG147, KN541156.1_FG001, KN538838.1_FG001, KN539059.1_FG017, KN540605.1_FG003, KN539001.1_FG010, KN538681.1_FG209, KN541550.1_FG002, KN545627.1_FG001, KN538812.1_FG002, KN538787.1_FG035, KN539011.1_FG003, KN542256.1_FG002, KN543285.1_FG001,
KN538706.1_FG049, KN539381.1_FG005, KN544490.1_FG001, KN539705.1_FG008, KN538684.1_FG062, KN538873.1_FG041, KN539005.1_FG007, KN539176.1_FG009, KN540245.1_FG002, KN538709.1_FG055, KN539448.1_FG008, KN539064.1_FG008, KN538772.1_FG016, KN539270.1_FG009, KN539379.1_FG002, KN539794.1_FG003, KN538809.1_FG006, KN540078.1_FG007, KN539631.1_FG007, KN538955.1_FG005, KN543590.1_FG001, KN538689.1_FG080, KN540395.1_FG002, KN542182.1_FG001, KN539453.1_FG010,
KN540705.1_FG001, KN541386.1_FG001, KN539167.1_FG013, KN539566.1_FG003, KN540609.1_FG003, KN539686.1_FG003, KN538709.1_FG102, KN539091.1_FG006, KN541577.1_FG002, KN538920.1_FG018, KN538769.1_FG026, KN538806.1_FG009, KN543413.1_FG003, KN539086.1_FG017, KN539438.1_FG002, KN539862.1_FG003, KN539314.1_FG006, KN539737.1_FG006, KN539582.1_FG002, KN539147.1_FG002, AMDW01036102.1_FG001, KN539328.1_FG002, KN540172.1_FG005, KN539443.1_FG001, KN538901.1_FG030,
KN539057.1_FG015, KN539724.1_FG001, KN539019.1_FG014, KN538721.1_FG007, KN542851.1_FG001, KN540742.1_FG001, KN539704.1_FG003, KN539582.1_FG009, KN539508.1_FG004, KN538766.1_FG047, KN542084.1_FG002, KN538718.1_FG016, KN539177.1_FG007, KN538886.1_FG014, KN539343.1_FG010, KN539641.1_FG007, KN539083.1_FG004, KN538976.1_FG018, KN539934.1_FG002, KN538724.1_FG053, KN539988.1_FG006, KN539248.1_FG007, KN539213.1_FG002, KN539151.1_FG006, KN538703.1_FG050,
KN538753.1_FG051, KN543180.1_FG002, KN539884.1_FG009, KN539746.1_FG007, KN539023.1_FG006, KN538990.1_FG005, KN539308.1_FG001, KN538713.1_FG104, KN538807.1_FG043, KN539416.1_FG004, KN539155.1_FG015, KN539867.1_FG005, KN538819.1_FG056, KN542202.1_FG001, KN539180.1_FG005, KN540044.1_FG004, KN545137.1_FG001, KN540650.1_FG005, KN539979.1_FG001, KN539089.1_FG003, KN538682.1_FG183, KN538733.1_FG011, KN539432.1_FG001, KN538895.1_FG019, KN542438.1_FG003
